# A0A8I6G5N0
Organism: Rattus norvegicus (translated from human by orthology)
Identifier: A0A8I6G5N0

Regulation collected from pathway and interaction resources:
A6HJQ8 acts on A0A8I6G5N0 [PhosphoPoint, SPIKE; PMID 14743216, 17145710]
Map3k1 acts on A0A8I6G5N0 [PhosphoPoint, SPIKE; PMID 14743216, 17145710]
Signalling regulators without a cited paper, each activates A0A8I6G5N0: Eif5b, Eif6 [Wang]
Esr1 regulates transcription of A0A8I6G5N0 [HTRIdb; PMID 18414489]
Binding partners, no direction known: A0A8I6AM85 [HINT, Wang; PMID 23636399, 25901680, 25957688, 27665925, 29143818, 31080011, 31160784, 32268098, 32601485, 32669547, 32680882, 32687489, 33009412, 33479117, 33961781, 35674491, 36259929, 36302773, 36909531, 37020024, 37410842, 37491604, 37992713, 38227611, 38383785, 38383789]; A6IGH2 [HPRD, Lit-BM-17, SPIKE; PMID 11369516, 16189514]; Rpl11 [HINT, Wang; PMID 33961781, 35271311]; Rpl4-ps1 [HINT, IntAct, Wang; PMID 33961781, 35271311, 30021884]; Rpl6 [HINT, Wang; PMID 23636399, 25901680, 25957688, 27665925, 29143818, 31080011, 31160784, 32268098, 32601485, 32669547, 32680882, 32687489, 33009412, 33479117, 33961781, 35674491, 36259929, 36302773, 36909531, 37020024, 37410842, 37491604, 37992713, 38227611, 38383785, 38383789]